A KEGG organism pathway
Organism: Rhinopithecus roxellana (golden snub-nosed monkey) (Eukaryotes > Animals > Mammals > Primates)
Genes are placed on KEGG's reference pathway by orthology. The organism may not use every step.

[Interactions and regulation (reference wiring, genes placed by orthology)]
* CRB1/CRB2 binds CRB1/CRB2.
* CDH1 binds CDH1.
* PARD3 binds PARD6A/PARD6G/PARD6B.
* PARD6A/PARD6G/PARD6B binds PRKCZ/PRKCI.
* PATJ binds PALS1.
* PALS1 binds AMOT.
* AMOT binds YAP1/WWTR1.
* WTIP/LIMD1/AJUBA inhibits SAV1 and LATS2/LATS1.
* LATS2/LATS1 inhibits YAP1/WWTR1 by phosphorylation.
* The complex of LLGL1/LLGL2 + SCRIB + DLG1 group (DLG1, DLG2, DLG3, DLG4, DLG5) indirectly inhibits YAP1/WWTR1.
* The complex of WWC1 + NF2 + FRMD1/FRMD6 indirectly activates STK3.
* STK3 activates LATS2/LATS1 and MOB1A/MOB1B by phosphorylation.
* BTRC/FBXW11 inhibits YAP1/WWTR1.
* CSNK1D/104682535 [CSNK1E] inhibits YAP1/WWTR1.
* The complex of YAP1/WWTR1 + TP73 induces expression of BBC3.
* The complex of YAP1/WWTR1 + TEAD4 group (TEAD4, TEAD2, TEAD1, TEAD3) induces expression of CCN2 and GLI2.
* TGFB1/TGFB2/TGFB3 activates TGFBR1/TGFBR2.
* TGFBR1/TGFBR2 activates SMAD2/SMAD3 by phosphorylation.
* SMAD2/SMAD3 activates BMPR1A/BMPR1B/BMPR2 and SMAD1 by phosphorylation.
* SMAD2/SMAD3 binds SMAD4.
* BMPR1A/BMPR1B/BMPR2 activates SMAD1 by phosphorylation.
* SMAD1 binds SMAD4.
* The complex of SMAD7 + YAP1 inhibits TGFBR1/TGFBR2 and SMAD2/SMAD3.
* RASSF6 inhibits STK3.
* RASSF1 activates STK3.
* PPP2CA group (PPP2CA, PPP2CB, PPP2R1A, PPP2R1B, PPP2R2D, PPP2R2C, PPP2R2A, PPP2R2B) inhibits STK3 by dephosphorylation.
* PPP2CA group activates YAP1/WWTR1 by dephosphorylation.
* The complex of PPP1CA/PPP1CB/PPP1CC + TP53BP2 activates YAP1/WWTR1 by dephosphorylation.
* YAP1/WWTR1 induces expression of AREG, BIRC5, AFP, ITGB2 and FGF1.
* The complex of SMAD4 + YAP1/WWTR1 + SMAD2/SMAD3 induces expression of SMAD7, SERPINE1 and CCN2.
* BMP2 group (BMP2, BMP4, BMP5, BMP6, BMP7, BMP8B, GDF5, GDF6, GDF7, AMH, 104654915 [BMP8]) activates BMPR1A/BMPR1B/BMPR2.
* WNT1 group (WNT1, WNT2B, WNT2, WNT3A, WNT3, WNT4, WNT5B, WNT5A, WNT6, WNT7B, WNT7A, WNT8B, WNT8A, WNT9A, WNT9B, WNT10A, WNT10B, WNT11, WNT16) activates FZD1 group (FZD1, FZD7, FZD2, FZD3, FZD4, FZD5, FZD8, FZD6, FZD10, FZD9).
* FZD1 group activates DVL3/DVL2/DVL1.
* The complex of CSNK1D/104682535 [CSNK1E] + DVL3/DVL2/DVL1 inhibits GSK3B.
* GSK3B inhibits the complex of CTNNB1 + APC/APC2 + AXIN1/AXIN2 by phosphorylation.
* The complex of WWTR1 + YWHAZ group (YWHAZ, YWHAQ, YWHAB, YWHAE, YWHAH, YWHAG, 115893879 [YWHAB_Q_Z]) inhibits CSNK1D/104682535 [CSNK1E].
* CTNNB1 activates TCF7 group (TCF7, TCF7L1, TCF7L2, LEF1).
* The complex of SMAD1 + SMAD4 + YAP1 induces expression of ID1 and ID2.
* The complex of TCF7 group + TEAD4 group + YAP1 induces expression of AXIN1/AXIN2, NKD2/NKD1, MYC, CCND1/CCND2/CCND3, SOX2, SNAI2 and BIRC3/BIRC2/BIRC5.
* ACTG1 group (ACTG1, ACTB, 104657250 [ACTB_G1], 104659174 [ACTB_G1], 104672769 [ACTB_G1], 104681871 [ACTB_G1]) indirectly activates STK3.
* CTNNA3/CTNNA2/CTNNA1 activates YWHAZ group.
* YWHAZ group binds YAP1/WWTR1.

[Genes]
* WNT2B (104658925): protein Wnt-2b [K00182]
* WNT2 (104682628): protein Wnt-2 [K00182]
* WNT3A (104672034): protein Wnt-3a [K00312]
* WNT3 (104682399): proto-oncogene Wnt-3 [K00312]
* WNT4 (104663222): protein Wnt-4 [K00408]
* WNT5B (104662531): protein Wnt-5b [K00444]
* WNT5A (104676516): protein Wnt-5a [K00444]
* WNT6 (104660036): protein Wnt-6 [K00445]
* WNT7B (104676099): protein Wnt-7b isoform X1 [K00572]
* WNT7A (104679020): protein Wnt-7a [K00572]
* WNT8B (104656476): protein Wnt-8b [K00714]
* WNT8A (104681717): protein Wnt-8a isoform X1 [K00714]
* WNT9A (104672033): protein Wnt-9a isoform X2 [K01064]
* WNT9B (104682400): protein Wnt-9b [K01064]
* WNT10A (104660037): protein Wnt-10a [K01357]
* WNT10B (104679730): protein Wnt-10b [K01357]
* WNT11 (104665095): protein Wnt-11 isoform X3 [K01384]
* WNT16 (104677318): LOW QUALITY PROTEIN: protein Wnt-16 [K01558]
* APC (104669245): adenomatous polyposis coli protein isoform X1 [K02085]
* APC2 (104671452): adenomatous polyposis coli protein 2 isoform X1 [K02085]
* CTNNB1 (104670934): catenin beta-1 [K02105]
* AXIN1 (104676962): axin-1 isoform X1 [K02157]
* FZD2 (104654721): frizzled-2 [K02235]
* FZD3 (104668245): frizzled-3 [K02329]
* DVL3 (104664635): segment polarity protein dishevelled homolog DVL-3 isoform X1 [K02353]
* DVL2 (104673334): segment polarity protein dishevelled homolog DVL-2 isoform X1 [K02353]
* DVL1 (104679742): segment polarity protein dishevelled homolog DVL-1 isoform X1 [K02353]
* FZD4 (104656419): frizzled-4 isoform X2 [K02354]
* FZD5 (104680216): frizzled-5 [K02375]
* FZD8 (104682682): frizzled-8 [K02375]
* FZD6 (104655138): frizzled-6 isoform X1 [K02376]
* FZD1 (104655247): frizzled-1 [K02432]
* FZD7 (104680806): frizzled-7 [K02432]
* TCF7 (104659811): transcription factor 7 isoform X9 [K02620]
* FZD10 (104655547): frizzled-10 [K02842]
* FZD9 (104681229): frizzled-9 [K02842]
* GSK3B (104680990): glycogen synthase kinase-3 beta isoform X1 [K03083; EC 2.7.11.26]
* WNT1 (104679729): proto-oncogene Wnt-1 [K03209]
* NKD2 (104668712): protein naked cuticle homolog 2 isoform X1 [K03213]
* NKD1 (104672570): protein naked cuticle homolog 1 [K03213]
* BTRC (104656496): F-box/WD repeat-containing protein 1A isoform X1 [K03362]
* FBXW11 (104670124): F-box/WD repeat-containing protein 11 isoform X2 [K03362]
* PPP2R1A (104672685): serine/threonine-protein phosphatase 2A 65 kDa regulatory subunit A alpha isoform [K03456]
* PPP2R1B (104677337): serine/threonine-protein phosphatase 2A 65 kDa regulatory subunit A beta isoform isoform X1 [K03456]
* SERPINE1 (104681183): plasminogen activator inhibitor 1 [K03982]
* PARD3 (104661201): partitioning defective 3 homolog isoform X1 [K04237]
* PPP2R2D (104659744): serine/threonine-protein phosphatase 2A 55 kDa regulatory subunit B delta isoform isoform X5 [K04354]
* PPP2R2C (104667559): protein phosphatase 2, regulatory subunit B, gamma [K04354]
* PPP2R2A (104673955): serine/threonine-protein phosphatase 2A 55 kDa regulatory subunit B alpha isoform isoform X1 [K04354]
* PPP2R2B (104678160): serine/threonine-protein phosphatase 2A 55 kDa regulatory subunit B beta isoform isoform X1 [K04354]
* MYC (104674798): myc proto-oncogene protein [K04377]
* PPP2CA (104659809): serine/threonine-protein phosphatase 2A catalytic subunit alpha isoform [K04382; EC 3.1.3.16]
* PPP2CB (104668221): serine/threonine-protein phosphatase 2A catalytic subunit beta isoform [K04382; EC 3.1.3.16]
* AXIN2 (104675432): LOW QUALITY PROTEIN: axin-2 [K04385]
* TGFBR2 (104655082): TGF-beta receptor type-2 isoform X1 [K04388; EC 2.7.11.30]
* STK3 (104679882): serine/threonine-protein kinase 3 [K04412]
* TCF7L1 (104659731): transcription factor 7-like 1 isoform X2 [K04490]
* TCF7L2 (104664436): transcription factor 7-like 2 isoform X1 [K04491]
* LEF1 (104670045): lymphoid enhancer-binding factor 1 isoform X1 [K04492]
* SMAD2 (104657832): mothers against decapentaplegic homolog 2 [K04500]
* SMAD4 (104672916): mothers against decapentaplegic homolog 4 [K04501]
* CCND1 (104677168): G1/S-specific cyclin-D1 [K04503]
* BMP4 (104669157): bone morphogenetic protein 4 isoform X2 [K04662]
* BMP5 (104681595): bone morphogenetic protein 5 [K04663]
* GDF5 (104680529): growth/differentiation factor 5 [K04664]
* AMH (104671445): muellerian-inhibiting factor [K04665]
* BMPR2 (104680809): bone morphogenetic protein receptor type-2 isoform X1 [K04671; EC 2.7.11.30]
* BMPR1A (104675832): bone morphogenetic protein receptor type-1A [K04673; EC 2.7.11.30]
* TGFBR1 (104657765): TGF-beta receptor type-1 isoform X1 [K04674; EC 2.7.11.30]
* SMAD1 (104660801): mothers against decapentaplegic homolog 1 [K04676]
* ID1 (104653723): DNA-binding protein inhibitor ID-1 [K04680]
* CDH1 (104655589): LOW QUALITY PROTEIN: cadherin-1 [K05689]
* CTNNA3 (104659618): catenin alpha-3 [K05691]
* CTNNA2 (104665148): catenin alpha-2 isoform X1 [K05691]
* CTNNA1 (104681732): catenin alpha-1 [K05691]
* ACTG1 (104654953): actin, cytoplasmic 2 [K05692]
* 104657250: actin, cytoplasmic 1-like [K05692]
* 104659174: actin, cytoplasmic 1 [K05692]
* ACTB (104665228): actin, cytoplasmic 1 [K05692]
* 104672769: actin, cytoplasmic 1 [K05692]
* 104681871: actin, cytoplasmic 2-like [K05692]
* SNAI2 (104657246): zinc finger protein SNAI2 [K05706]
* PRKCI (104671216): protein kinase C iota type [K06069; EC 2.7.11.13]
* PALS1 (104665049): MAGUK p55 subfamily member 5 isoform X1 [K06091]
* PATJ (104668052): inaD-like protein isoform X2 [K06092]
* PARD6A (104655625): partitioning defective 6 homolog alpha isoform X1 [K06093]
* PARD6G (104661406): partitioning defective 6 homolog gamma [K06093]
* PARD6B (104662378): partitioning defective 6 homolog beta [K06093]
* LLGL1 (104665882): lethal(2) giant larvae protein homolog 1 isoform X1 [K06094]
* LLGL2 (104681307): lethal(2) giant larvae protein homolog 2 isoform X7 [K06094]
* PPP1CA (104664823): serine/threonine-protein phosphatase PP1-alpha catalytic subunit [K06269; EC 3.1.3.16]
* PPP1CB (104668466): serine/threonine-protein phosphatase PP1-beta catalytic subunit [K06269; EC 3.1.3.16]
* PPP1CC (104675136): serine/threonine-protein phosphatase PP1-gamma catalytic subunit [K06269; EC 3.1.3.16]
* ITGB2 (104659958): integrin beta-2 [K06464]
* YWHAE (104670310): 14-3-3 protein epsilon isoform X1 [K06630]
* MOB1A (104674804): MOB kinase activator 1 [K06685]
* MOB1B (104678719): MOB kinase activator 1 [K06685]
* CCN2 (104657742): connective tissue growth factor (insulin-like growth factor-binding protein 8) [K06827]
* BIRC5 (104659300): baculoviral IAP repeat-containing protein 5 [K08731]
* LATS2 (104660777): serine/threonine-protein kinase LATS2 isoform X1 [K08791; EC 2.7.11.1]
* LATS1 (104676265): serine/threonine-protein kinase LATS1 isoform X1 [K08791; EC 2.7.11.1]
* CSNK1D (104654988): casein kinase I isoform X1 [K08959; EC 2.7.11.1]
* 104682535: casein kinase I isoform X1 [K08960; EC 2.7.11.1]
* TEAD4 (104659011): transcriptional enhancer factor TEF-3 isoform X1 [K09448]
* TEAD2 (104667184): transcriptional enhancer factor TEF-4 isoform X1 [K09448]
* TEAD1 (104681955): transcriptional enhancer factor TEF-1 isoform X1 [K09448]
* TEAD3 (104682858): transcriptional enhancer factor TEF-5 isoform X1 [K09448]
* AREG (104673173): amphiregulin [K09782]
* RASSF1 (104666954): ras association domain-containing protein 1 isoform X1 [K09850]
* RASSF6 (104658870): Ras association domain-containing protein 6 [K09854]
* BBC3 (104673391): bcl-2-binding component 3 [K10132]
* TP73 (104661202): tumor protein p73 isoform X1 [K10148]
* CCND2 (104658979): G1/S-specific cyclin-D2 [K10151]
* CCND3 (104667309): G1/S-specific cyclin-D3 isoform X1 [K10152]
* DLG4 (104673336): disks large homolog 4 isoform X1 [K11828]
* DLG2 (104662560): disks large homolog 2 isoform X1 [K12075]
* DLG1 (104676365): disks large homolog 1 isoform X1 [K12076]
* TGFB1 (104676086): transforming growth factor beta-1 proprotein isoform X2 [K13375]
* TGFB2 (104662252): transforming growth factor beta-2 proprotein isoform X1 [K13376]
* TGFB3 (104677599): transforming growth factor beta-3 proprotein isoform X1 [K13377]
* BMPR1B (104679852): bone morphogenetic protein receptor type-1B isoform X1 [K13578; EC 2.7.11.30]
* BIRC3 (104674657): baculoviral IAP repeat-containing protein 3 [K16060]
* BIRC2 (104674658): baculoviral IAP repeat-containing protein 2 isoform X2 [K16060]
* AFP (104658867): alpha-fetoprotein [K16144]
* SCRIB (104671698): protein scribble homolog isoform X7 [K16175]
* YWHAZ (104670827): 14-3-3 protein zeta/delta [K16197]
* YWHAQ (104675211): 14-3-3 protein theta [K16197]
* YWHAB (104678862): 14-3-3 protein beta/alpha [K16197]
* 115893879: LOW QUALITY PROTEIN: uncharacterized protein LOC115893879 [K16197]
* YWHAH (104660365): 14-3-3 protein eta [K16198]
* YWHAG (104681212): 14-3-3 protein gamma [K16198]
* BMP6 (104676834): bone morphogenetic protein 6 [K16620]
* BMP7 (104663775): bone morphogenetic protein 7 isoform X1 [K16621]
* BMP8B (104654879): bone morphogenetic protein 8B [K16622]
* 104654915: bone morphogenetic protein 8 [K16622]
* CRB1 (104658275): protein crumbs [K16681]
* CRB2 (104677438): protein crumbs [K16681]
* WTIP (104659563): LIM domain-containing protein [K16682]
* LIMD1 (104671000): LIM domain-containing protein [K16682]
* AJUBA (104674141): LIM domain-containing protein [K16682]
* NF2 (104659296): merlin isoform X1 [K16684]
* WWC1 (104658236): protein KIBRA [K16685]
* SAV1 (104682745): scaffold protein salvador [K16686]
* YAP1 (104674655): transcriptional coactivator YAP1 [K16687]
* SOX2 (104662510): transcription factor SOX-2 [K16796]
* GLI2 (104672610): zinc finger protein GLI2 [K16798]
* AMOT (104654201): angiomotin [K16819]
* WWTR1 (104657093): WW domain-containing transcription regulator protein 1 [K16820]
* FRMD1 (104678503): FERM domain-containing protein 1 [K16821]
* FRMD6 (104672905): FERM domain-containing protein 6 [K16822]
* TP53BP2 (104677282): apoptosis-stimulating of p53 protein 2 isoform X2 [K16823]
* ID2 (104675219): DNA-binding protein inhibitor ID-2 [K17693]
* FGF1 (104681837): fibroblast growth factor 1 isoform X1 [K18496]
* PRKCZ (104653559): protein kinase C zeta type isoform X1 [K18952; EC 2.7.11.13]
* SMAD7 (104660000): mothers against decapentaplegic homolog 7 isoform X3 [K19631]
* GDF6 (104671563): growth/differentiation factor 6 [K20012]
* GDF7 (104677898): growth/differentiation factor 7 isoform X1 [K20013]
* DLG3 (104678790): disks large homolog 3 isoform X6 [K21098]
* BMP2 (104681477): bone morphogenetic protein 2 [K21283]
* SMAD3 (104662580): mothers against decapentaplegic homolog 3 isoform X2 [K23605]
* DLG5 (104662243): discs large protein 5 [K24050]

The pathway described above: Hippo signaling pathway - Rhinopithecus roxellana (golden snub-nosed monkey)
KEGG pathway rro04390
Class: Environmental Information Processing > Signal transduction
